Sterol biosynthesis in Acer yangbiense

Class: Steroid biosynthesis. Proteins placed by automatic annotation (unreviewed entries).

Member: 24-methylenesterol C-methyltransferase (EC 2.1.1.143). Genes: EZV62_021155 (A0A5C7H701)
  24-methylidenelophenol + S-adenosyl-L-methionine = (Z)-24-ethylidenelophenol + S-adenosyl-L-homocysteine + H(+) [RHEA:21044]
Other members. Genes: EZV62_017147 (A0A5C7HFQ0), EZV62_005367 (A0A5C7IPW1)
